# Glyoxylate and dicarboxylate metabolism - Gordonia phthalatica
KEGG pathway goq00630
Organism: Gordonia phthalatica (Prokaryotes > Bacteria > Actinomycetota > Gordonia)
Genes are placed on KEGG's reference pathway by orthology. The organism may not use every step.
Class: Metabolism > Carbohydrate metabolism

[Propanoyl-CoA metabolism, propanoyl-CoA => succinyl-CoA (module M00741, complete in this genome)]
1) Propanoyl-CoA => (S)-Methylmalonyl-CoA. ATP + Propanoyl-CoA + HCO3- <=> ADP + Orthophosphate + (S)-Methylmalonyl-CoA (R01859, EC 6.4.1.3). Catalysed by acetyl-CoA/propionyl-CoA/long-chain acyl-CoA carboxylase, biotin carboxylase, biotin carboxyl carrier protein: ACH46_06770; acetyl-CoA/propionyl-CoA carboxylase carboxyl transferase subunit: ACH46_13025; propionyl-CoA/long-chain acyl-CoA carboxylase carboxyl transferase subunit: ACH46_06805; acyl-CoA carboxylase epsilon subunit: ACH46_06800.
2) (S)-Methylmalonyl-CoA => (R)-Methylmalonyl-CoA. (R)-Methylmalonyl-CoA <=> (S)-Methylmalonyl-CoA (R02765, EC 5.1.99.1). Catalysed by methylmalonyl-CoA/ethylmalonyl-CoA epimerase: ACH46_07340.
3) (R)-Methylmalonyl-CoA <=> Succinyl-CoA (R00833, EC 5.4.99.2). Catalysed by methylmalonyl-CoA mutase: ACH46_10320, ACH46_10325.

[Glyoxylate cycle (module M00012, partly present)]
1) Acetyl-CoA + Oxaloacetate <=> Citrate. Citrate + CoA <=> Acetyl-CoA + H2O + Oxaloacetate (R00351, EC 2.3.3.1, 2.3.3.5). Catalysed by citrate synthase: ACH46_06395, ACH46_03960, ACH46_06730.
2) Citrate <=> cis-Aconitate. Citrate <=> cis-Aconitate + H2O (R01325, EC 4.2.1.3). Catalysed by aconitate hydratase: acnA (ACH46_07950), acnA (ACH46_10250).
3) cis-Aconitate <=> Isocitrate. Isocitrate <=> cis-Aconitate + H2O (R01900, EC 4.2.1.3). Catalysed by aconitate hydratase: acnA.
4) Isocitrate => Glyoxylate. Isocitrate <=> Succinate + Glyoxylate (R00479, EC 4.1.3.1). Catalysed by isocitrate/methylisocitrate lyase: ACH46_02620.
5) Acetyl-CoA + Glyoxylate <=> (S)-Malate. (S)-Malate + CoA <=> Acetyl-CoA + H2O + Glyoxylate (R00472, EC 2.3.3.9). Catalysed by malate synthase: ACH46_11235.
6) (S)-Malate <=> Oxaloacetate. Reaction R00342. No gene is listed for this step.

[Further reactions]
Acetyl-CoA => Acetoacetyl-CoA. 2 Acetyl-CoA <=> CoA + Acetoacetyl-CoA (R00238, EC 2.3.1.16, 2.3.1.9). Catalysed by acetyl-CoA C-acetyltransferase: ACH46_01565, ACH46_07345, ACH46_07755, ACH46_19620, ACH46_05230, ACH46_05770, ACH46_18870, ACH46_18875, ACH46_19125, ACH46_17465, ACH46_17495, ACH46_17635, ACH46_13110.
(2S)-Ethylmalonyl-CoA <=> (2R)-Ethylmalonyl-CoA (R09979, EC 5.1.99.1). Catalysed by methylmalonyl-CoA/ethylmalonyl-CoA epimerase: ACH46_07340.
2-Phosphoglycolate => Glycolate. 2-Phosphoglycolate + H2O <=> Glycolate + Orthophosphate (R01334, EC 3.1.3.18). Catalysed by phosphoglycolate phosphatase: ACH46_12925.
Glycolate + Oxygen <=> Glyoxylate + Hydrogen peroxide (R00475, EC 1.1.3.15). Catalysed by glycolate dehydrogenase FAD-linked subunit: ACH46_13200, ACH46_18125.
Hydrogen peroxide => Oxygen. 2 Hydrogen peroxide <=> Oxygen + 2 H2O (R00009, EC 1.11.1.6). Catalysed by catalase: ACH46_00835.
Glycine => L-Serine. 5,10-Methylenetetrahydrofolate + Glycine + H2O <=> Tetrahydrofolate + L-Serine (R00945, EC 2.1.2.1). Catalysed by glycine hydroxymethyltransferase: ACH46_07200, ACH46_05355.
Glycine => Ammonia. Glycine + Tetrahydrofolate + NAD+ <=> 5,10-Methylenetetrahydrofolate + Ammonia + CO2 + NADH + H+ (R01221, EC 1.4.1.27). Catalysed by glycine cleavage system P protein (glycine dehydrogenase): ACH46_11350; dihydrolipoyl dehydrogenase: ACH46_02575; glycine cleavage system T protein (aminomethyltransferase): ACH46_12760; glycine cleavage system H protein: ACH46_11375.
Formate <=> CO2. Formate + NAD+ <=> H+ + CO2 + NADH (R00519, EC 1.17.1.9). Catalysed by formate dehydrogenase major subunit: ACH46_14325, ACH46_14330; formate dehydrogenase iron-sulfur subunit: ACH46_14320.
2-Oxoglutarate + Glyoxylate => 2-Hydroxy-3-oxoadipate. 2-Hydroxy-3-oxoadipate + CO2 <=> 2-Oxoglutarate + Glyoxylate (R00474, EC 2.2.1.5). Catalysed by multifunctional 2-oxoglutarate metabolism enzyme: kgd (ACH46_07035).
Glycolate => Glyoxylate. Glycolate + Acceptor <=> Glyoxylate + Reduced acceptor (R00476, EC 1.1.99.14). Catalysed by glycolate dehydrogenase FAD-linked subunit: ACH46_13200, ACH46_18125.
L-Glutamate => L-Glutamine. ATP + L-Glutamate + Ammonia <=> ADP + Orthophosphate + L-Glutamine (R00253, EC 6.3.1.2). Catalysed by glutamine synthetase: ACH46_12835, ACH46_12865.
D-Glycerate => 2-Phospho-D-glycerate. D-Glycerate + ATP <=> 2-Phospho-D-glycerate + ADP (R08572, EC 2.7.1.165). Catalysed by glycerate 2-kinase: ACH46_12735.
Acetate => Acetyl-CoA. ATP + Acetate + CoA <=> AMP + Diphosphate + Acetyl-CoA (R00235, EC 6.2.1.1). Catalysed by acetyl-CoA synthetase: ACH46_02035, ACH46_04615, ACH46_04815, ACH46_18990, ACH46_17655.
N-Formylderivatives => Formate. Formamide + H2O <=> Formate + Ammonia (R00524, EC 3.5.1.49). Catalysed by formamidase: ACH46_14335.
N-Formylderivatives => Formate. 10-Formyltetrahydrofolate + H2O <=> Formate + Tetrahydrofolate (R00944, EC 3.5.1.10). Catalysed by formyltetrahydrofolate deformylase: ACH46_02720.

[Compounds on the reference map, across all species]
Oxygen; CO2; Ammonia; Pyruvate; Acetyl-CoA; L-Glutamate; 2-Oxoglutarate; Hydrogen peroxide; Acetate; Oxaloacetate; Glycine; Succinate; Glyoxylate; Formate; L-Glutamine; L-Serine; Succinyl-CoA; Propanoyl-CoA; Glycerone phosphate; Butanoyl-CoA; (S)-Malate; Citrate; Glycolate; Hydroxypyruvate; 3-Phospho-D-glycerate; Oxalate; D-Glycerate; Glycolaldehyde; Isocitrate; Oxalyl-CoA; Acetoacetyl-CoA; cis-Aconitate; meso-Tartaric acid; 2-Phospho-D-glycerate; (S)-Methylmalonyl-CoA; Formyl-CoA; Crotonoyl-CoA; Pentanoyl-CoA; (R,R)-Tartaric acid; Dihydroxyfumarate; 2-Phosphoglycolate; 4-Hydroxy-2-oxoglutarate; 2-Hydroxy-3-oxopropanoate; D-Ribulose 1,5-bisphosphate; (R)-Methylmalonyl-CoA; Ethylene glycol; Mesaconate; 3-Ethylmalate; 3-Oxalomalate; 3-Propylmalate; Formyl phosphate; 2-Hydroxy-3-oxoadipate; 2-Hydroxy-3-oxosuccinate; trans-2,3-Epoxysuccinate; (R)-3-Hydroxybutanoyl-CoA; L-threo-3-Methylaspartate; L-Malyl-CoA; L-erythro-3-Methylmalyl-CoA; 2-Methylfumaryl-CoA; N-Formylderivatives; (2S)-Ethylmalonyl-CoA; (2S)-Methylsuccinyl-CoA; (2R)-Ethylmalonyl-CoA; D-Ribulose 1-phosphate

[Modules complete in this genome]
Propanoyl-CoA metabolism, propanoyl-CoA => succinyl-CoA (M00741)
Glycine cleavage system (M00621)

[Related pathways]
Glycolysis / Gluconeogenesis; Citrate cycle (TCA cycle); Pentose phosphate pathway; Fatty acid degradation; Purine metabolism; Alanine, aspartate and glutamate metabolism; Glycine, serine and threonine metabolism; Pyruvate metabolism; Carbon fixation by Calvin cycle; Vitamin B6 metabolism; Nitrogen metabolism
